Protein modification > lipidation > glycophosphatidylinositol (GPI) anchor addition > GPI pre-assembly > phosphoethanolamine transferase-I (PIG-N)
Spirodela polyrhiza, MapMan bin assignment (MapMan store resource 545)

Identifier: 18.3.4.1.6
Parent bin: Protein modification > lipidation > glycophosphatidylinositol (GPI) anchor addition > GPI pre-assembly

Genes assigned to this bin (1):
- spipo25g0014400
